Organism: Microbacterium aerolatum. Proteins placed by automatic annotation (unreviewed entries).

Member: N-acetylmuramic acid 6-phosphate etherase (EC 4.2.1.126). Genes: murQ (MAE01_27050, A0A511AHC1)
  N-acetyl-D-muramate 6-phosphate + H2O = N-acetyl-D-glucosamine 6-phosphate + (R)-lactate [RHEA:26410]

Pathway: N-acetylmuramate degradation (amino-sugar metabolism) in Microbacterium aerolatum.
